Organism: Caldicellulosiruptor acetigenus I77R1B. Proteins placed by automatic annotation (unreviewed entries).

Member: preQ1 synthase (EC 1.7.1.13). Genes: queF (Calkr_2516, E4S8G3)
  7-aminomethyl-7-carbaguanine + 2 NADP(+) = 7-cyano-7-carbaguanine + 2 NADPH + 3 H(+) [RHEA:13409]
Member: tRNA-guanosine(34) preQ1 transglycosylase (EC 2.4.2.29). Genes: tgt (Calkr_0328, E4S840)
  7-aminomethyl-7-carbaguanine + guanosine(34) in tRNA = 7-aminomethyl-7-carbaguanosine(34) in tRNA + guanine [RHEA:24104]
Member: S-adenosylmethionine:tRNA ribosyltransferase-isomerase (EC 2.4.99.17). Genes: queA (Calkr_0239, E4S7F9)
  7-aminomethyl-7-carbaguanosine(34) in tRNA + S-adenosyl-L-methionine = epoxyqueuosine(34) in tRNA + adenine + L-methionine + 2 H(+) [RHEA:32155]
Member: epoxyqueuosine reductase (EC 1.17.99.6). Genes: queH (Calkr_1098, E4S663)
  epoxyqueuosine(34) in tRNA + AH2 = queuosine(34) in tRNA + A + H2O [RHEA:32159]

Pathway: tRNA-queuosine biosynthesis (trna modification) in Caldicellulosiruptor acetigenus I77R1B.
